Riboflavin biosynthesis in Azospirillum griseum

Class: Cofactor biosynthesis. Proteins placed by automatic annotation (unreviewed entries).

Sub-pathway: 2-hydroxy-3-oxobutyl phosphate from D-ribulose 5-phosphate
Step 1 of 1: 3,4-dihydroxy-2-butanone-4-phosphate synthase (EC 4.1.99.12). Genes: ribB (EJ903_05035, A0A3S0KD53), ribB (EJ903_00155, A0A431VNC2)
  D-ribulose 5-phosphate = (2S)-2-hydroxy-3-oxobutyl phosphate + formate + H(+) [RHEA:18457]

Sub-pathway: 5-amino-6-(D-ribitylamino)uracil from GTP
Step 1 of 4: GTP cyclohydrolase II (EC 3.5.4.25). Genes: ribA (EJ903_07835, A0A3S0I2K5)
  GTP + 4 H2O = 2,5-diamino-6-hydroxy-4-(5-phosphoribosylamino)-pyrimidine + formate + 2 phosphate + 3 H(+) [RHEA:23704]
Step 2 of 4: diaminohydroxyphosphoribosylaminopyrimidine deaminase (EC 3.5.4.26); 5-amino-6-(5-phosphoribosylamino)uracil reductase (EC 1.1.1.193). Genes: ribD (EJ903_00165, A0A3S0K8G7)
  2,5-diamino-6-hydroxy-4-(5-phosphoribosylamino)-pyrimidine + H2O + H(+) = 5-amino-6-(5-phospho-D-ribosylamino)uracil + NH4(+) [RHEA:21868]
  5-amino-6-(5-phospho-D-ribitylamino)uracil + NADP(+) = 5-amino-6-(5-phospho-D-ribosylamino)uracil + NADPH + H(+) [RHEA:17845]

Sub-pathway: riboflavin from 2-hydroxy-3-oxobutyl phosphate and 5-amino-6-(D-ribitylamino)uracil
Step 1 of 2: 6,7-dimethyl-8-ribityllumazine synthase (EC 2.5.1.78). Genes: EJ903_11370 (A0A3S0IF19), ribH (EJ903_00150, A0A431VNC0)
  (2S)-2-hydroxy-3-oxobutyl phosphate + 5-amino-6-(D-ribitylamino)uracil = 6,7-dimethyl-8-(1-D-ribityl)lumazine + phosphate + 2 H2O + H(+) [RHEA:26152]
